Organism: Brassica oleracea
Source: MapMan bin assignment (PLAZA 5.0)

Genes assigned to this bin (2):
- BolC3t16938H
- BolC5t34030H

MapMan bin: Coenzyme metabolism > tetrapyrrol biosynthesis > 5-aminolevulinic acid formation > glutamyl-tRNA reductase regulation > regulatory factor (FLU)
Identifier: 7.12.1.3.1
Parent bin: Coenzyme metabolism > tetrapyrrol biosynthesis > 5-aminolevulinic acid formation > glutamyl-tRNA reductase regulation
